Lipopolysaccharide Biosynthesis / Recycling in Balneatrix alpica DSM 16621
Subsystem of EMBL GEMs Balneatrix alpica DSM 16621, a genome-scale metabolic model of Balneatrix alpica DSM 16621. It holds 29 reactions and 25 genes.
The model file names no subsystems; reactions are grouped by the subsystem or pathway that their identifiers have in BiGG, VMH, KEGG or MetaCyc, so a group may be only a fragment of its pathway.

1. 3-deoxy -D-manno-octulosonic -acid 8-phosphate synthase, EC 2.5.1.55
   D-Arabinose 5-phosphate + H2O + Phosphoenolpyruvate → 3-Deoxy-D-manno-octulosonate 8-phosphate + Phosphate  (cytosol)
   Genes: WP_027313524.1

2. 3-deoxy-manno-octulosonate-8-phosphatase, EC 3.1.3.45
   H2O + 3-Deoxy-D-manno-octulosonate 8-phosphate → 3-Deoxy-D-manno-2-octulosonate + Phosphate  (cytosol)
   Genes: WP_027313820.1

3. 3-deoxy-manno-octulosonate cytidylyltransferase, EC 2.7.7.38
   CTP + 3-Deoxy-D-manno-2-octulosonate → CMP-3-deoxy-D-manno-octulosonate + Diphosphate  (cytosol)
   Genes: WP_027313680.1

4. 3-deoxy-D-manno-octulosonic acid transferase, EC 2.4.99.12
   CMP-3-deoxy-D-manno-octulosonate + 2,3,2'3'-Tetrakis(beta-hydroxymyristoyl)-D-glucosaminyl-1,6-beta-D-glucosamine 1,4'-bisphosphate → CMP + H+ + KDO-lipid IV(A)  (cytosol)
   Genes: WP_081414384.1

5. 3-deoxy-D-manno-octulosonic acid transferase, EC 2.4.99.13
   CMP-3-deoxy-D-manno-octulosonate + KDO-lipid IV(A) → CMP + H+ + KDO(2)-lipid IV(A)  (cytosol)
   Genes: WP_081414384.1

6. Endotoxin Synthesis (lauroyl transferase), EC 2.3.1.241
   Dodecanoyl-ACP (n-C12:0ACP) + KDO(2)-lipid IV(A) → Acyl carrier protein + KDO(2)-lipid IV(A) with laurate  (cytosol)

7. UDP-N-acetylglucosamine acyltransferase, EC 2.3.1.129
   (R)-3-Hydroxytetradecanoyl-[acyl-carrier protein] + UDP-N-acetyl-D-glucosamine ⇌ Acyl carrier protein + UDP-3-O-(3-hydroxytetradecanoyl)-N-acetylglucosamine  (cytosol)
   Genes: WP_027312174.1 or (WP_027312174.1 and WP_027313265.1)

8. UDP-3-O-acetylglucosamine deacetylase, EC 3.5.1.108
   H2O + UDP-3-O-(3-hydroxytetradecanoyl)-N-acetylglucosamine → Acetate + UDP-3-O-(3-hydroxytetradecanoyl)-D-glucosamine  (cytosol)
   Genes: WP_027313780.1

9. UDP-3-O-(3-hydroxymyristoyl)glucosamine acyltransferase, EC 2.3.1.191
   (R)-3-Hydroxytetradecanoyl-[acyl-carrier protein] + UDP-3-O-(3-hydroxytetradecanoyl)-D-glucosamine → Acyl carrier protein + H+ + UDP-2,3-bis(3-hydroxytetradecanoyl)glucosamine  (cytosol)
   Genes: WP_027312176.1

10. Lipid A disaccaride synthase, EC 2.4.1.182
   2,3-Bis(3-hydroxytetradecanoyl)-beta-D-glucosaminyl 1-phosphate + UDP-2,3-bis(3-hydroxytetradecanoyl)glucosamine → H+ + Lipid A Disaccharide + UDP  (cytosol)
   Genes: WP_027312173.1

11. Tetraacyldisaccharide 4'kinase, EC 2.7.1.130
   ATP + Lipid A Disaccharide → ADP + H+ + 2,3,2'3'-Tetrakis(beta-hydroxymyristoyl)-D-glucosaminyl-1,6-beta-D-glucosamine 1,4'-bisphosphate  (cytosol)
   Genes: WP_027313682.1

12. UDP-sugar hydrolase, EC 3.6.1.54
   H2O + UDP-2,3-bis(3-hydroxytetradecanoyl)glucosamine → 2 H+ + 2,3-Bis(3-hydroxytetradecanoyl)-beta-D-glucosaminyl 1-phosphate + UMP  (cytosol)
   Genes: WP_027311977.1 or WP_027313294.1 or WP_027314080.1

13. Endotoxin Synthesis (myristoyl transferase), EC 2.3.1.243
   KDO(2)-lipid IV(A) with laurate + Myristoyl-ACP (n-C14:0ACP) → Acyl carrier protein + KDO(2)-lipid (A)  (cytosol)

14. Heptosyltransferase I (LPS core synthesis), EC 2.4
   ADP-L-glycero-D-manno-heptose + KDO(2)-lipid (A) → ADP + H+ + Heptosyl-kdo2-lipidA  (cytosol)
   Genes: WP_081414312.1

15. Heptosyltransferase II (LPS core synthesis), EC 2
   ADP-L-glycero-D-manno-heptose + Heptosyl-kdo2-lipidA → ADP + H+ + Heptosyl-heptosyl-kdo2-lipidA  (cytosol)
   Genes: WP_027311909.1 or WP_051527480.1

16. Glucosyltransferase (LPS core synthesis) (glucosyl-(1->4Hep1)-heptosyl-(1->3)-heptosyl-(1->5)-kdo2-lipidA)
   Heptosyl-heptosyl-kdo2-lipidA + UDPglucose → H+ + UDP + Glucosyl-heptosyl-heptosyl-kdo2-lipidA  (cytosol)
   Genes: WP_027311910.1

17. Heptosyltransferase (LPS core synthesis) (heptosyl-(1->3Hep2)-glucosyl-(1->4Hep1)-heptosyl-(1->3)-heptosyl-(1->5)-kdo2-lipidA)
   ADP-L-glycero-D-manno-heptose + Glucosyl-heptosyl-heptosyl-kdo2-lipidA → ADP + H+ + Heptosyl-glucosyl-heptosyl-heptosyl-kdo2-lipidA  (cytosol)

18. Geobacter metallireucens modelified lipid A transport via ABC system (periplasm)
   ATP [cytosol] + H2O [cytosol] + Heptosyl-glucosyl-heptosyl-heptosyl-kdo2-lipidA [cytosol] → ADP [cytosol] + H+ [cytosol] + Phosphate [cytosol] + Heptosyl-glucosyl-heptosyl-heptosyl-kdo2-lipidA [periplasm]
   Genes: WP_027312315.1

19. 4-amino-4-deoxy-L-arabinotransferase (LPS lipid A modification, periplasmic face of membrane))
   Undecaprenyl phosphate-4-amino-4-deoxy-L-arabinose + Heptosyl-glucosyl-heptosyl-heptosyl-kdo2-lipidA → Undecaprenyl phosphate + 4-Amino-4-deoxy-L-arabinose modified core oligosaccharide lipid A (G. metallireducens, variant 1)  (periplasm)

20. G. metallireducens core lipid A transport via ABC system (periplasm to extracellular)
   ATP [cytosol] + H2O [cytosol] + 4-Amino-4-deoxy-L-arabinose modified core oligosaccharide lipid A (G. metallireducens, variant 1) [periplasm] → ADP [cytosol] + H+ [cytosol] + Phosphate [cytosol] + 4-Amino-4-deoxy-L-arabinose modified core oligosaccharide lipid A (G. metallireducens, variant 1) [extracellular space]

21. Undecaprenyl phosphate transport (cytoplasm to periplasm)
   Undecaprenyl phosphate [periplasm] → Undecaprenyl phosphate [cytosol]

22. Sedoheptulose 7-phosphate isomerase, EC 5.3.1.28
   Sedoheptulose 7-phosphate → D-Glycero-D-manno-heptose 7-phosphate  (cytosol)
   Genes: WP_027311877.1 or WP_027312198.1 or WP_027313798.1

23. D-glycero-D-manno-heptose 7-phosphate kinase
   ATP + D-Glycero-D-manno-heptose 7-phosphate → ADP + D-Glycero-D-manno-heptose 1,7-bisphosphate + H+  (cytosol)
   Genes: WP_027311924.1 or WP_027312755.1

24. D-glycero-D-manno-heptose 1,7-bisphosphate phosphatase
   D-Glycero-D-manno-heptose 1,7-bisphosphate + H2O → D-Glycero-D-manno-heptose 1-phosphate + Phosphate  (cytosol)
   Genes: WP_027311425.1

25. D-glycero-D-manno-hepose 1-phosphate adenyltransferase, EC 2.7.7.70
   ATP + D-Glycero-D-manno-heptose 1-phosphate + H+ → ADP-D-glycero-D-manno-heptose + Diphosphate  (cytosol)
   Genes: WP_027311924.1 or WP_027312755.1

26. ADP-D-glycero-D-manno-heptose epimerase, EC 5.1.3.20
   ADP-D-glycero-D-manno-heptose → ADP-L-glycero-D-manno-heptose  (cytosol)

27. UDP-glucuronate C-4'' decarboxylase, EC 1.1.1.305
   NAD+ + UDP-D-glucuronate → CO2 + NADH + UDP-4-keto-pyranose  (cytosol)

28. UDP-4''-ketopentose:UDP-4-amino-4-deoxy-L-arabinose aminotransferase, EC 2.6.1.87
   L-Glutamate + UDP-4-keto-pyranose ⇌ 2-Oxoglutarate + Uridine 5''-diphospho-{beta}-4-deoxy-4-amino-L-arabinose  (cytosol)
   Genes: WP_027312789.1

29. Transport (cytoplasm to periplasm)
   Undecaprenyl phosphate-4-amino-4-deoxy-L-arabinose [cytosol] → Undecaprenyl phosphate-4-amino-4-deoxy-L-arabinose [periplasm]